Photosynthesis > calvin cycle > ribulose-1,5-bisphosphat carboxylase/oxygenase (RuBisCo) activity > RuBisCo assembly > assembly factor (RbcX)
Schrenkiella parvula, MapMan bin assignment (PLAZA 5.0)

Identifier: 1.2.1.2.4
Parent bin: Photosynthesis > calvin cycle > ribulose-1,5-bisphosphat carboxylase/oxygenase (RuBisCo) activity > RuBisCo assembly

Genes assigned to this bin (2):
- Sp6g04520
- Sp6g24540
